Pathway: Folate transport and metabolism - Halopseudomonas sp. SMJS2
KEGG pathway hasm04981
Organism: Halopseudomonas sp. SMJS2 (Prokaryotes > Bacteria > other Gammaproteobacteria > Halopseudomonas)
The steps and any description are KEGG's general ones. This genome's genes are matched to them by orthology.
Class: Organismal Systems > Digestive system

Genes:
glyA (QAO71_04575): (GenBank) serine hydroxymethyltransferase [K00600; EC 2.1.2.1]
QAO71_14055: thymidylate synthase [K00560; EC 2.1.1.45]
metH (QAO71_07460): (GenBank) methionine synthase [K00548; EC 2.1.1.13]
